Organism: Heterotrigona itama. Proteins placed by automatic annotation (unreviewed entries).

Member: alkylglycerone-phosphate synthase (EC 2.5.1.26). Genes: MHI_LOCUS690533 (A0A6V7HE83)
  a long chain fatty alcohol + a 1-acylglycerone 3-phosphate = a 1-O-alkylglycerone 3-phosphate + a long-chain fatty acid + H(+) [RHEA:36171]

Pathway: ether lipid biosynthesis (glycerolipid metabolism) in Heterotrigona itama.
